Tartrate degradation in Komagataeibacter sucrofermentans

Class: Carbohydrate acid metabolism. Proteins placed by automatic annotation (unreviewed entries).

Sub-pathway: 2-hydroxy-3-oxosuccinate from L-tartrate
Step 1 of 1: tartrate dehydrogenase (EC 1.1.1.93); D-malate dehydrogenase (decarboxylating) (EC 1.1.1.83); tartrate decarboxylase (EC 4.1.1.73). Genes: CFR77_01595 (A0A318QQB7)
  (2R,3S)-tartrate + NAD(+) = 2-hydroxy-3-oxosuccinate + NADH + H(+) [RHEA:16457]
  tartrate + NAD(+) = 2-hydroxy-3-oxosuccinate + NADH + H(+) [RHEA:18853]
  (R)-malate + NAD(+) = pyruvate + CO2 + NADH [RHEA:18365]
  (2R,3R)-tartrate + H(+) = (R)-glycerate + CO2 [RHEA:13317]
  (2R,3R)-tartrate + NAD(+) = 2-hydroxy-3-oxosuccinate + NADH + H(+) [RHEA:15209]
